NAD(+) biosynthesis in Chryseobacterium artocarpi

Class: Cofactor biosynthesis. Proteins placed by automatic annotation (unreviewed entries).

Sub-pathway: iminoaspartate from L-aspartate (oxidase route)
Step 1 of 1: L-aspartate oxidase (EC 1.4.3.16). Genes: BBI01_15855 (A0A1B8ZDE3)
  L-aspartate + O2 = iminosuccinate + H2O2 [RHEA:25876]

Sub-pathway: nicotinate D-ribonucleotide from nicotinate
Step 1 of 1: nicotinate phosphoribosyltransferase (EC 6.3.4.21). Genes: pncB (BBI01_16470, A0A1B8ZDV7)
  5-phospho-alpha-D-ribose 1-diphosphate + nicotinate + ATP + H2O = nicotinate beta-D-ribonucleotide + ADP + phosphate + diphosphate [RHEA:36163]

Sub-pathway: deamido-NAD(+) from nicotinate D-ribonucleotide
Step 1 of 1: nicotinate-nucleotide adenylyltransferase (EC 2.7.7.18). Genes: nadD (BBI01_16795, A0A1B8ZDV2)
  nicotinate beta-D-ribonucleotide + ATP + H(+) = deamido-NAD(+) + diphosphate [RHEA:22860]

Sub-pathway: NAD(+) from deamido-NAD(+) (ammonia route)
Step 1 of 1: NAD(+) synthase (EC 6.3.1.5). Genes: BBI01_17485 (A0A1B8ZBW3)
  deamido-NAD(+) + NH4(+) + ATP = AMP + diphosphate + NAD(+) + H(+) [RHEA:21188]

Sub-pathway: quinolinate from iminoaspartate
Step 1 of 1: quinolinate synthase (EC 2.5.1.72). Genes: nadA (BBI01_12035, A0A1B8ZGD2)
  iminosuccinate + dihydroxyacetone phosphate = quinolinate + phosphate + 2 H2O + H(+) [RHEA:25888]

Not placed at a step:
Other members. Genes: BBI01_15850 (A0A1B8ZDG1)
